A KEGG organism pathway
Organism: Bison bison bison (American bison) (Eukaryotes > Animals > Mammals > Artiodactyla) (part 2 of 2)
Derived from the reference map by orthology, which does not show that the pathway is active here.

## Genes
* NDUFA2 (104996211): NADH dehydrogenase [ubiquinone] 1 alpha subcomplex subunit 2 [K03946]
* NDUFA3 (104985114): NADH dehydrogenase [ubiquinone] 1 alpha subcomplex subunit 3 [K03947]
* COXFA4L2 (104988113): NADH dehydrogenase [ubiquinone] 1 alpha subcomplex subunit 4-like 2 [K03948]
* COXFA4 (104992516): cytochrome c oxidase subunit NDUFA4 [K03948]
* 104998949: NADH dehydrogenase (ubiquinone) 1 alpha subcomplex subunit 4 [K03948]
* NDUFA5 (104982372): NADH dehydrogenase [ubiquinone] 1 alpha subcomplex subunit 5 isoform X1 [K03949]
* NDUFA6 (104991249): NADH dehydrogenase [ubiquinone] 1 alpha subcomplex subunit 6 [K03950]
* NDUFA7 (104979755): NADH dehydrogenase [ubiquinone] 1 alpha subcomplex subunit 7 [K03951]
* NDUFA8 (104997333): NADH dehydrogenase [ubiquinone] 1 alpha subcomplex subunit 8 [K03952]
* NDUFA9 (104992211): NADH dehydrogenase [ubiquinone] 1 alpha subcomplex subunit 9, mitochondrial [K03953]
* NDUFA10 (104991413): NADH dehydrogenase [ubiquinone] 1 alpha subcomplex subunit 10, mitochondrial [K03954]
* NDUFAB1 (104986581): acyl carrier protein, mitochondrial [K03955]
* NDUFA11 (104979718): NADH dehydrogenase [ubiquinone] 1 alpha subcomplex subunit 11 [K03956]
* NDUFB1 (104985816): NADH dehydrogenase [ubiquinone] 1 beta subcomplex subunit 1 [K03957]
* NDUFB2 (104999382): NADH dehydrogenase [ubiquinone] 1 beta subcomplex subunit 2, mitochondrial [K03958]
* NDUFB3 (105003651): NADH dehydrogenase [ubiquinone] 1 beta subcomplex subunit 3 [K03959]
* NDUFB4 (104992487): NADH dehydrogenase [ubiquinone] 1 beta subcomplex subunit 4 [K03960]
* NDUFB5 (104999985): NADH dehydrogenase [ubiquinone] 1 beta subcomplex subunit 5, mitochondrial [K03961]
* NDUFB6 (104988316): NADH dehydrogenase [ubiquinone] 1 beta subcomplex subunit 6 [K03962]
* NDUFB7 (104999881): NADH dehydrogenase [ubiquinone] 1 beta subcomplex subunit 7 [K03963]
* NDUFB8 (105002710): NADH dehydrogenase [ubiquinone] 1 beta subcomplex subunit 8, mitochondrial isoform X1 [K03964]
* NDUFB9 (104987825): NADH dehydrogenase [ubiquinone] 1 beta subcomplex subunit 9 isoform X1 [K03965]
* NDUFB10 (104993066): NADH dehydrogenase [ubiquinone] 1 beta subcomplex subunit 10 [K03966]
* NDUFC1 (104981278): NADH dehydrogenase [ubiquinone] 1 subunit C1, mitochondrial [K03967]
* NDUFC2 (104998165): NADH dehydrogenase [ubiquinone] 1 subunit C2 [K03968]
* CHRM1 (104998666): muscarinic acetylcholine receptor M1 [K04129]
* CHRM3 (105003136): muscarinic acetylcholine receptor M3 [K04131]
* CHRM5 (104991621): muscarinic acetylcholine receptor M5 [K04133]
* GPR37 (104982365): prosaposin receptor [K04243]
* PPP3CC (104992549): serine/threonine-protein phosphatase 2B catalytic subunit gamma isoform isoform X1 [K04348; EC 3.1.3.16]
* PPP3CA (104994644): serine/threonine-protein phosphatase 2B catalytic subunit alpha isoform [K04348; EC 3.1.3.16]
* PPP3CB (104997505): serine/threonine-protein phosphatase 2B catalytic subunit beta isoform isoform X1 [K04348; EC 3.1.3.16]
* BDNF (104982427): brain-derived neurotrophic factor [K04355]
* BRAF (104999381): serine/threonine-protein kinase B-raf isoform X1 [K04365; EC 2.7.11.1]
* RAF1 (105004742): RAF proto-oncogene serine/threonine-protein kinase [K04366; EC 2.7.11.1]
* MAP2K1 (104984678): dual specificity mitogen-activated protein kinase kinase 1 isoform X1 [K04368; EC 2.7.12.2]
* MAP2K2 (104979900): dual specificity mitogen-activated protein kinase kinase 2 [K04369; EC 2.7.12.2]
* MAPK3 (104986748): mitogen-activated protein kinase 3 [K04371; EC 2.7.11.24]
* 104995620: mitogen-activated protein kinase 1 [K04371; EC 2.7.11.24]
* ATF4 (104984118): cyclic AMP-dependent transcription factor ATF-4 [K04374]
* MAPT (104982950): microtubule-associated protein tau [K04380]
* IL1A (104984413): interleukin-1 alpha [K04383]
* AXIN2 (105000280): axin 2 [K04385]
* FASLG (104995820): tumor necrosis factor ligand superfamily member 6 [K04389]
* FAS (104987521): tumor necrosis factor receptor superfamily member 6 [K04390]
* RAC1 (104992794): ras-related C3 botulinum toxin substrate 1 [K04392]
* CASP7 (105002606): caspase-7 [K04397; EC 3.4.22.60]
* CASP8 (105003655): caspase-8 [K04398; EC 3.4.22.61]
* CASP9 (104995965): caspase-9 isoform X1 [K04399; EC 3.4.22.62]
* MAP3K10 (104995454): mitogen-activated protein kinase kinase kinase 10 [K04418; EC 2.7.11.25]
* MAP3K5 (104991715): mitogen-activated protein kinase kinase kinase 5 [K04426; EC 2.7.11.25]
* MAP2K7 (104979935): dual specificity mitogen-activated protein kinase kinase 7 [K04431; EC 2.7.12.2]
* MAP2K3 (104990647): dual specificity mitogen-activated protein kinase kinase 3 [K04432; EC 2.7.12.2]
* MAP2K6 (105000295): dual specificity mitogen-activated protein kinase kinase 6 isoform X1 [K04433; EC 2.7.12.2]
* MAPK9 (104981526): mitogen-activated protein kinase 9 isoform X1 [K04440; EC 2.7.11.24]
* MAPK10 (104992939): mitogen-activated protein kinase 10 isoform X1 [K04440; EC 2.7.11.24]
* MAPK8 (104998999): mitogen-activated protein kinase 8 isoform X1 [K04440; EC 2.7.11.24]
* MAPK12 (104981967): mitogen-activated protein kinase 12 [K04441; EC 2.7.11.24]
* MAPK11 (104981977): mitogen-activated protein kinase 11 [K04441; EC 2.7.11.24]
* MAPK14 (104994938): mitogen-activated protein kinase 14 isoform X1 [K04441; EC 2.7.11.24]
* MAPK13 (104994939): mitogen-activated protein kinase 13 [K04441; EC 2.7.11.24]
* DDIT3 (104988119): DNA damage-inducible transcript 3 protein [K04452]
* PSEN1 (105000100): presenilin 1 [K04505; EC 3.4.23.-]
* CAMK2B (104980419): calcium/calmodulin-dependent protein kinase type II subunit beta [K04515; EC 2.7.11.17]
* CAMK2A (104996314): calcium/calmodulin-dependent protein kinase type II subunit alpha isoform X1 [K04515; EC 2.7.11.17]
* CAMK2G (104997518): calcium/calmodulin-dependent protein kinase type II subunit gamma isoform X1 [K04515; EC 2.7.11.17]
* CAMK2D (105002056): calcium/calmodulin-dependent protein kinase type II subunit delta isoform X1 [K04515; EC 2.7.11.17]
* IL1B (104984411): interleukin-1 beta [K04519]
* APP (104987491): amyloid beta A4 protein isoform X1 [K04520]
* PSEN2 (104997905): presenilin 2 [K04522; EC 3.4.23.-]
* SNCA (105003163): alpha-synuclein [K04528]
* HTT (104994477): huntingtin [K04533]
* UBE2L3 (104980399): ubiquitin-conjugating enzyme E2 L3 [K04552; EC 2.3.2.23]
* UBE2L6 (104984019): ubiquitin/ISG15-conjugating enzyme E2 L6 [K04553; EC 2.3.2.23]
* UBE2J2 (104996100): ubiquitin-conjugating enzyme E2 J2 [K04554; EC 2.3.2.23]
* UBE2G2 (104984918): ubiquitin-conjugating enzyme E2 G2 isoform X1 [K04555; EC 2.3.2.23]
* PRKN (104986252): E3 ubiquitin-protein ligase parkin isoform X1 [K04556; EC 2.3.2.31]
* SNCAIP (104993195): synphilin-1 [K04558]
* HIP1 (104998916): huntingtin interacting protein 1 [K04559]
* STX1A (104998950): syntaxin 1A [K04560]
* SOD1 (105004636): superoxide dismutase [Cu-Zn] [K04565; EC 1.15.1.1]
* CCS (104986988): copper chaperone for superoxide dismutase isoform X1 [K04569]
* 104980990: bcl-2-like protein 1 [K04570]
* BCL2L1 (104989915): bcl-2-like protein 1 [K04570]
* NEFL (104988736): neurofilament light polypeptide [K04572]
* NEFM (104988737): neurofilament medium polypeptide [K04573]
* NEFH (104980126): neurofilament heavy polypeptide [K04574]
* ALS2 (105003662): alsin isoform X1 [K04575]
* 104997048: metabotropic glutamate receptor 1 [K04603]
* 105004836: metabotropic glutamate receptor 1 [K04603]
* GRM5 (104993807): metabotropic glutamate receptor 5 [K04604]
* GNAQ (104996774): guanine nucleotide-binding protein G(q) subunit alpha isoform X1 [K04634]
* IFT57 (104987552): intraflagellar transport protein 57 homolog isoform X1 [K04638]
* HAP1 (104990460): LOW QUALITY PROTEIN: huntingtin-associated protein 1 [K04647]
* DCTN1 (104980894): dynactin subunit 1 isoform X1 [K04648]
* BID (104992258): BH3-interacting domain death agonist isoform X1 [K04726]
* RELA (104987029): transcription factor p65 [K04735]
* 104990937: nicotinic acetylcholine receptor alpha-7 [K04809]
* CACNA1C (104992358): voltage-dependent L-type calcium channel subunit alpha-1C [K04850]
* CACNA1D (104997112): voltage-dependent L-type calcium channel subunit alpha-1D isoform X1 [K04851]
* CACNA1S (104981877): LOW QUALITY PROTEIN: voltage-dependent L-type calcium channel subunit alpha-1S [K04857]
* ITPR1 (104991589): inositol 1,4,5-trisphosphate receptor type 1 [K04958]
* ITPR2 (105000232): inositol 1,4,5-trisphosphate receptor type 2 [K04959]
* ITPR3 (104995001): LOW QUALITY PROTEIN: inositol 1,4,5-trisphosphate receptor type 3 [K04960]
* RYR1 (104995440): LOW QUALITY PROTEIN: ryanodine receptor 1 [K04961]
* RYR2 (105003134): ryanodine receptor 2 [K04962]
* RYR3 (104991623): ryanodine receptor 3 [K04963]
* TRPC3 (105003239): transient receptor potential cation channel subfamily C member 3 [K04966]
* SLC6A3 (105001019): sodium-dependent dopamine transporter [K05036]
* TNFRSF1B (104995825): tumor necrosis factor receptor superfamily member 1B [K05141]
* GRIA1 (104980611): glutamate receptor 1 isoform X1 [K05197]
* GRIA2 (104985749): glutamate receptor 2 isoform X1 [K05198]
* GRIA3 (104980960): glutamate receptor 3 [K05199]
* GRIA4 (104999592): glutamate receptor 4 isoform X1 [K05200]
* GRIN1 (104985586): LOW QUALITY PROTEIN: glutamate receptor ionotropic, NMDA 1 [K05208]
* GRIN2A (104996405): glutamate receptor ionotropic, NMDA 2A isoform X1 [K05209]
* GRIN2B (105002184): glutamate receptor ionotropic, NMDA 2B [K05210]
* GRIN2C (105000537): glutamate receptor ionotropic, NMDA 2C [K05211]
* GRIN2D (104995715): LOW QUALITY PROTEIN: glutamate receptor ionotropic, NMDA 2D [K05212]
* IL6 (104987936): interleukin-6 [K05405]
* TBK1 (104989798): serine/threonine-protein kinase TBK1 [K05410; EC 2.7.11.10]
* CSF1 (104981661): macrophage colony-stimulating factor 1 isoform X1 [K05453]
* UCHL1 (105002305): ubiquitin carboxyl-terminal hydrolase isozyme L1 [K05611; EC 3.4.19.12]
* PRNP (104986021): major prion protein [K05634]
* PARK7 (104995881): protein DJ-1 [K05687; EC 3.5.1.124]
* PINK1 (104981228): serine/threonine-protein kinase PINK1, mitochondrial [K05688; EC 2.7.11.1]
* ATP2A1 (104986612): sarcoplasmic/endoplasmic reticulum calcium ATPase 1 [K05853; EC 7.2.2.10]
* ATP2A2 (104989626): sarcoplasmic/endoplasmic reticulum calcium ATPase 2 isoform X1 [K05853; EC 7.2.2.10]
* ATP2A3 (104994008): LOW QUALITY PROTEIN: sarcoplasmic/endoplasmic reticulum calcium ATPase 3 [K05853; EC 7.2.2.10]
* PLCB4 (104984484): 1-phosphatidylinositol 4,5-bisphosphate phosphodiesterase beta-4 isoform X1 [K05858; EC 3.1.4.11]
* PLCB1 (104984486): 1-phosphatidylinositol 4,5-bisphosphate phosphodiesterase beta-1 [K05858; EC 3.1.4.11]
* PLCB3 (104987189): 1-phosphatidylinositol 4,5-bisphosphate phosphodiesterase beta-3 isoform X1 [K05858; EC 3.1.4.11]
* PLCB2 (104994462): 1-phosphatidylinositol 4,5-bisphosphate phosphodiesterase beta-2 [K05858; EC 3.1.4.11]
* VDAC1 (104991863): voltage-dependent anion-selective channel protein 1 [K05862]
* 104983051: ADP\/ATP translocase 3-like [K05863]
* SLC25A4 (104985546): ADP/ATP translocase 1 [K05863]
* SLC25A31 (105003222): ADP/ATP translocase 4 [K05863]
* 105003788: ADP\/ATP translocase 2-like [K05863]
* PPID (104985756): peptidyl-prolyl cis-trans isomerase D [K05864; EC 5.2.1.8]
* MFN2 (104995829): mitofusin-2 [K06030; EC 3.6.5.-]
* PPP3R2 (104992083): calcineurin subunit B type 2 [K06268]
* PPP3R1 (104992445): calcineurin subunit B type 1 [K06268]
* ADRM1 (104989993): proteasomal ubiquitin receptor ADRM1 [K06691]
* PSMD9 (104989607): 26S proteasome non-ATPase regulatory subunit 9 [K06693]
* MTOR (104995846): serine/threonine-protein kinase mTOR [K07203; EC 2.7.11.1]
* 104984835: tubulin alpha-3 chain-like [K07374]
* 104984854: tubulin alpha-3 chain-like [K07374]
* TUBAL3 (104986157): tubulin alpha chain-like 3 [K07374]
* TUBA8 (104992261): tubulin alpha-8 chain [K07374]
* TUBA3E (104993381): tubulin alpha-3E chain [K07374]
* 104994750: tubulin alpha-1A chain-like [K07374]
* 104998531: tubulin alpha-1C chain [K07374]
* TUBA1B (105001471): tubulin alpha-1B chain [K07374]
* TUBA1A (105001472): tubulin alpha-1A chain [K07374]
* 105003795: tubulin alpha-4A chain [K07374]
* 105003796: tubulin alpha-1D chain [K07374]
* TUBB4A (104979917): tubulin beta-4A chain [K07375]
* 104983318: tubulin beta-2A chain-like [K07375]
* 104983319: tubulin beta-2 chain-like [K07375]
* 104989926: tubulin beta chain-like [K07375]
* TUBB1 (104989979): tubulin beta-1 chain [K07375]
* TUBB3 (104991455): tubulin beta-3 chain isoform X1 [K07375]
* 104994526: tubulin beta-7 chain [K07375]
* TUBB6 (105002478): tubulin beta-6 chain [K07375]
* PRPH (105001693): peripherin [K07607]
* KRAS (105000225): GTPase KRas isoform X1 [K07827]
* NRAS (104981582): GTPase NRas [K07828]
* RAB1A (105005350): ras-related protein Rab-1A [K07874]
* RAB5A (105000723): ras-related protein Rab-5A [K07887]
* RAB8A (104992643): ras-related protein Rab-8A [K07901]
* ULK2 (104990680): serine/threonine-protein kinase ULK2 isoform X1 [K08269; EC 2.7.11.1]
* ATG13 (104990339): autophagy-related protein 13 isoform X1 [K08331]
* PIK3R4 (105000745): phosphoinositide 3-kinase regulatory subunit 4 isoform X1 [K08333; EC 2.7.11.1]
* 104986246: beclin [K08334]
* BECN1 (104990423): beclin-1 [K08334]
* HTRA2 (104980877): serine protease HTRA2, mitochondrial [K08669; EC 3.4.21.108]
* HSD17B10 (105000965): 3-hydroxyacyl-CoA dehydrogenase type-2 isoform X1 [K08683; EC 1.1.1.35, 1.1.1.178]
* 104988504: cytochrome c [K08738]
* 104999778: cytochrome c [K08738]
* 105002922: cytochrome c [K08738]
* UBC (104989568): polyubiquitin-C [K08770]
* UBB (104990691): polyubiquitin-B [K08770]
* LRRK2 (104989735): leucine-rich repeat serine/threonine-protein kinase 2 isoform X1 [K08844; EC 2.7.11.1]
* 104999018: serine/threonine-protein kinase A-Raf-like [K08845; EC 2.7.11.1]
* ERN1 (105000492): serine/threonine-protein kinase/endoribonuclease IRE1 [K08852; EC 2.7.11.1, 3.1.26.-]
* EIF2AK3 (104984424): eukaryotic translation initiation factor 2-alpha kinase 3 [K08860; EC 2.7.11.1]
* 104982251: casein kinase I isoform beta [K08957; EC 2.7.11.1]
* 104984483: casein kinase I isoform beta-like [K08957; EC 2.7.11.1]
* CSNK1A1 (104996301): casein kinase I isoform alpha isoform X1 [K08957; EC 2.7.11.1]
* 104997461: casein kinase I isoform alpha-like [K08957; EC 2.7.11.1]
* CSNK1E (104992281): casein kinase I isoform epsilon isoform X1 [K08960; EC 2.7.11.1]
* XBP1 (104980220): X-box-binding protein 1 [K09027]
* ATF6 (104999179): cyclic AMP-dependent transcription factor ATF-6 alpha isoform X1 [K09054]
* TRAP1 (104988983): TNF receptor-associated protein 1 [K09488]
* HSPA5 (104991546): 78 kDa glucose-regulated protein [K09490; EC 5.6.1.10]
* PPIF (104984455): peptidyl-prolyl cis-trans isomerase F, mitochondrial [K09565; EC 5.2.1.8]
* KIF5A (104988125): kinesin heavy chain isoform 5A [K10396; EC 5.6.1.3]
* KIF5C (104988606): kinesin heavy chain isoform 5C isoform X1 [K10396; EC 5.6.1.3]
* KIF5B (105003056): kinesin-1 heavy chain isoform X1 [K10396; EC 5.6.1.3]
* KLC2 (104987077): kinesin light chain 2 [K10407]
* KLC1 (104996921): kinesin light chain 1 isoform X1 [K10407]
* KLC3 (104997696): kinesin light chain 3 [K10407]
* KLC4 (105005223): kinesin light chain 4 [K10407]
* DNAH3 (104986727): dynein heavy chain 3, axonemal [K10408]
* DNAH11 (104987931): dynein heavy chain 11, axonemal [K10408]
* DNAH10 (104989666): dynein heavy chain 10, axonemal [K10408]
* DNAH9 (104990711): dynein heavy chain 9, axonemal isoform X1 [K10408]
* DNAH2 (104990896): dynein heavy chain 2, axonemal [K10408]
* DNAH8 (104994971): dynein heavy chain 8, axonemal [K10408]
* DNAH12 (104997095): dynein heavy chain 12, axonemal isoform X1 [K10408]
* DNAH1 (104997140): dynein heavy chain 1, axonemal [K10408]
* DNAH14 (104997955): dynein heavy chain 14, axonemal [K10408]
* DNAH17 (105000568): dynein heavy chain 17, axonemal [K10408]
* DNAH5 (105002261): dynein heavy chain 5, axonemal [K10408]
* DNAH7 (105003604): dynein heavy chain 7, axonemal [K10408]
* DNAH6 (105004547): dynein heavy chain 6, axonemal [K10408]
* DNAI1 (104988692): dynein intermediate chain 1, axonemal [K10409]
* DNALI1 (105004957): axonemal dynein light intermediate polypeptide 1 [K10410]
* DNAL1 (105000094): dynein light chain 1, axonemal [K10411]
* DNAL4 (104992293): dynein light chain 4, axonemal [K10412]
* DCTN2 (104988124): dynactin subunit 2 isoform X1 [K10424]
* 105002308: dynactin subunit 2 [K10424]
* DCTN3 (104988687): dynactin subunit 3 isoform X1 [K10425]
* DCTN4 (104996325): dynactin subunit 4 [K10426]
* DCTN5 (104986583): dynactin subunit 5 [K10427]
* DCTN6 (104987759): dynactin subunit 6 [K10428]
* MAP1LC3C (104986209): microtubule-associated proteins 1A/1B light chain 3C [K10435]
* MAP1LC3B (104996554): microtubule-associated proteins 1A/1B light chain 3B [K10435]
* 104997113: microtubule-associated protein 1 light chain [K10435]
* MAP1LC3A (104999438): microtubule-associated proteins 1A/1B light chain 3A [K10435]
* UBE2G1 (104994004): ubiquitin-conjugating enzyme E2 G1 isoform X1 [K10575; EC 2.3.2.23]
* UBE2J1 (104984779): ubiquitin-conjugating enzyme E2 J1 [K10578; EC 2.3.2.23]
* UBA7 (104997196): LOW QUALITY PROTEIN: ubiquitin-like modifier-activating enzyme 7 [K10698; EC 6.2.1.45]
* VAPB (104990024): vesicle-associated membrane protein-associated protein B/C [K10707]
* DNAI2 (105000311): dynein intermediate chain 2, axonemal [K11143]
* NDUFA12 (105001631): NADH dehydrogenase [ubiquinone] 1 alpha subcomplex subunit 12 [K11352]
* NDUFA13 (104993848): NADH dehydrogenase [ubiquinone] 1 alpha subcomplex subunit 13 [K11353]
* TOMM40L (104984074): mitochondrial import receptor subunit TOM40B [K11518]
* TOMM40 (104997769): mitochondrial import receptor subunit TOM40 homolog [K11518]
* DERL1 (104987846): derlin-1 [K11519]
* CDK5R1 (105004173): cyclin-dependent kinase 5 activator 1 [K11716]
* DLG4 (104993932): discs large protein 4 [K11828]
* ATXN3 (104985815): ataxin-3 isoform X1 [K11863; EC 3.4.22.-]
* 104994153: LOW QUALITY PROTEIN: ataxin-3-like [K11863; EC 3.4.22.-]
* PTGS2 (104998056): prostaglandin G/H synthase 2 [K11987; EC 1.14.99.1]
* CHMP2B (104999298): charged multivesicular body protein 2b isoform X1 [K12192]
* TANK (105002394): TRAF family member-associated NF-kappa-B activator isoform X1 [K12650]
* FUS (104986685): RNA-binding protein FUS isoform X1 [K13098]
* NOS1 (104980001): nitric oxide synthase, brain isoform X1 [K13240; EC 1.14.13.39]
* NOS2 (105003971): nitric oxide synthase, inducible [K13241; EC 1.14.13.39]
* VCP (104993030): transitional endoplasmic reticulum ATPase [K13525]
* BAK1 (104994906): bcl-2 homologous antagonist/killer isoform X1 [K14021]
* SQSTM1 (104981529): sequestosome-1 [K14381]
* VDAC2 (104997530): voltage-dependent anion-selective channel protein 2 isoform X1 [K15040]
* VDAC3 (104993226): voltage-dependent anion-selective channel protein 3 isoform X1 [K15041]
* PDYN (104986087): proenkephalin-B [K15840]
* ACTR1B (104980818): beta-centractin isoform X1 [K16575]
* ACTR1A (105002674): alpha-centractin [K16575]
* ACTR10 (104994257): actin-related protein 10 [K16576]
* RB1CC1 (104987864): RB1-inducible coiled-coil protein 1 isoform X1 [K17589]
* ZFYVE1 (105000144): zinc finger FYVE domain-containing protein 1 [K17603]
* ATG14 (104994208): beclin 1-associated autophagy-related key regulator [K17889]
* ATG2A (104987201): autophagy-related protein 2 homolog A [K17906]
* ATG2B (104996976): autophagy-related protein 2 homolog B [K17906]
* WIPI2 (104992811): WD repeat domain phosphoinositide-interacting protein 2 [K17908]
* WIPI1 (105000527): WD repeat domain phosphoinositide-interacting protein 1 [K17908]
* AMBRA1 (104990387): activating molecule in BECN1-regulated autophagy protein 1 [K17985]
* SPG11 (104992327): spatacsin [K19026]
* PRKCB (104986737): protein kinase C beta type [K19662; EC 2.7.11.13]
* PRKCG (105000236): protein kinase C gamma type [K19663; EC 2.7.11.13]
* AGER (104983965): receptor for advanced glycosylation end products [K19722]
* ATG101 (105001537): autophagy-related protein 101 [K19730]
* OPTN (105003018): optineurin isoform X1 [K19946]
* SIGMAR1 (104988686): sigma non-opioid intracellular receptor 1 [K20719]
* MCU (104997490): calcium uniporter protein, mitochondrial [K20858]
* NRBF2 (105001232): nuclear receptor-binding factor 2 isoform X1 [K21246]
* MFN1 (104999982): mitofusin-1 [K21356; EC 3.6.5.-]
* ULK1 (104997628): LOW QUALITY PROTEIN: serine/threonine-protein kinase ULK1 [K21357; EC 2.7.11.1]
* CYBB (104979895): NADPH oxidase 2 [K21421; EC 1.-.-.-]
* FIG4 (105000658): polyphosphoinositide phosphatase [K22913; EC 3.1.3.-]
* TARDBP (104995850): TAR DNA-binding protein 43 [K23600]
* C9orf72 (104998259): guanine nucleotide exchange protein C9orf72 [K23609]
* WDR41 (104994150): WD repeat-containing protein 41 isoform X1 [K23610]
* SMCR8 (104990669): smith-Magenis syndrome chromosomal region candidate gene 8 protein [K23611]
* ATXN1 (104995091): ataxin-1 [K23616]
* ATXN1L (104996632): ataxin-1 [K23616]
* ATXN2L (104986614): ataxin-2-like protein isoform X1 [K23625]
* ATXN2 (104989683): ataxin-2 [K23625]
* SPTBN2 (104986983): spectrin beta, non-erythrocytic 2 [K23932]

This pathway is Pathways of neurodegeneration - multiple diseases - Bison bison bison (American bison).
KEGG pathway bbis05022
